XMP biosynthesis via de novo pathway in Verruconis gallopava

Class: Purine metabolism. Proteins placed by automatic annotation (unreviewed entries).

Sub-pathway: XMP from IMP
Step 1 of 1: IMP dehydrogenase (EC 1.1.1.205). Genes: PV09_00398 (A0A0D1Z989)
  IMP + NAD(+) + H2O = XMP + NADH + H(+) [RHEA:11708]
